Cell cycle organisation > mitosis and meiosis > chromosome segregation > microtubule destabilizing motor protein (Kinesin-13)
Eragrostis curvula, MapMan bin assignment (PLAZA 5.0)

Identifier: 13.3.2.4
Parent bin: Cell cycle organisation > mitosis and meiosis > chromosome segregation

Genes assigned to this bin (4):
EJB05_17767 EJB05_30541 EJB05_33581 EJB05_33608
